Organism: Avicennia marina
Source: MapMan bin assignment (PLAZA 5.0)

Genes assigned to this bin (1):
- MSTRG.4857

MapMan bin: Phytohormone action > jasmonic acid > biosynthesis > acyl-CoA thioesterase (ACH)
Identifier: 11.7.1.9
Parent bin: Phytohormone action > jasmonic acid > biosynthesis
